Organism: Rattus norvegicus (translated from human by orthology)
Evidence: text mining, prediction, high-throughput screens or automatic expansion of pathway diagrams; not curated as such by hand

Text-mined or predicted regulation:
Transcription factors without a cited paper, each regulates transcription of [this gene product]: Epas1, Setdb1 [ReMap, DoRothEA confidence D]; Nrif1 [ARACNe-GTEx, HOCOMOCO, ReMap, DoRothEA confidence B]; Yy1 [ENCODE-proximal]

Target: Zfp599
Identifier: A0A0G2JWU0